Hexose metabolism in Salibacterium halotolerans

Class: Carbohydrate metabolism. Proteins placed by automatic annotation (unreviewed entries).

Member: aldose 1-epimerase (EC 5.1.3.3). Genes: SAMN05518683_101253 (A0A1I5LI27)
  alpha-D-glucose = beta-D-glucose [RHEA:10264]
